Pathway: Ribosome biogenesis in eukaryotes - Bacterioplanes sanyensis
KEGG pathway bsan03008
Organism: Bacterioplanes sanyensis (Prokaryotes > Bacteria > other Gammaproteobacteria > Bacterioplanes)
Projected from a reference pathway through KEGG orthologs, so not all of it need apply to this organism.
Class: Genetic Information Processing > Translation

Genes:
* CHH28_11150: ribonuclease III [K03685; EC 3.1.26.3]
* CHH28_09430: oligoribonuclease [K13288; EC 3.1.-.-]
